Pathway: Purine metabolism - Jeotgalicoccus sp. ATCC 8456
KEGG pathway jea00230
Organism: Jeotgalicoccus sp. ATCC 8456 (Prokaryotes > Bacteria > Bacilli > Jeotgalicoccus)
Genes are placed on KEGG's reference pathway by orthology. The organism may not use every step.
Class: Metabolism > Nucleotide metabolism

## De novo purine biosynthesis, PRPP + glutamine => IMP (module M00048, complete in this genome)
1) 5-Phospho-alpha-D-ribose 1-diphosphate + L-Glutamine => 5-Phosphoribosylamine. 5-Phosphoribosylamine + Diphosphate + L-Glutamate <=> L-Glutamine + 5-Phospho-alpha-D-ribose 1-diphosphate + H2O (R01072, EC 2.4.2.14). Catalysed by amidophosphoribosyltransferase: JEM45_10415.
2) 5-Phosphoribosylamine => 5'-Phosphoribosylglycinamide. ATP + 5-Phosphoribosylamine + Glycine <=> ADP + Orthophosphate + 5'-Phosphoribosylglycinamide (R04144, EC 6.3.4.13). Catalysed by phosphoribosylamine---glycine ligase: JEM45_04315, JEM45_10435.
3) 5'-Phosphoribosylglycinamide => 5'-Phosphoribosyl-N-formylglycinamide. 10-Formyltetrahydrofolate + 5'-Phosphoribosylglycinamide <=> Tetrahydrofolate + 5'-Phosphoribosyl-N-formylglycinamide (R04325, EC 2.1.2.2). Catalysed by phosphoribosylglycinamide formyltransferase 1: purN (JEM45_10425).
4) 5'-Phosphoribosyl-N-formylglycinamide => 2-(Formamido)-N1-(5'-phosphoribosyl)acetamidine. ATP + 5'-Phosphoribosyl-N-formylglycinamide + L-Glutamine + H2O <=> ADP + Orthophosphate + 2-(Formamido)-N1-(5'-phosphoribosyl)acetamidine + L-Glutamate (R04463, EC 6.3.5.3). Catalysed by phosphoribosylformylglycinamidine synthase subunit PurS: purS (JEM45_10400); phosphoribosylformylglycinamidine synthase subunit PurQ / glutaminase: purQ (JEM45_10405); phosphoribosylformylglycinamidine synthase subunit PurL: purL (JEM45_10410).
5) 2-(Formamido)-N1-(5'-phosphoribosyl)acetamidine => Aminoimidazole ribotide. ATP + 2-(Formamido)-N1-(5'-phosphoribosyl)acetamidine <=> ADP + Orthophosphate + Aminoimidazole ribotide (R04208, EC 6.3.3.1). Catalysed by phosphoribosylformylglycinamidine cyclo-ligase: JEM45_10420.
6) Aminoimidazole ribotide => 5-Carboxyamino-1-(5-phospho-D-ribosyl)imidazole. ATP + Aminoimidazole ribotide + HCO3- <=> ADP + Orthophosphate + 5-Carboxyamino-1-(5-phospho-D-ribosyl)imidazole (R07404, EC 6.3.4.18). Catalysed by 5-(carboxyamino)imidazole ribonucleotide synthase: purK (JEM45_10390).
7) 5-Carboxyamino-1-(5-phospho-D-ribosyl)imidazole <=> 1-(5-Phospho-D-ribosyl)-5-amino-4-imidazolecarboxylate (R07405, EC 5.4.99.18). Catalysed by 5-(carboxyamino)imidazole ribonucleotide mutase: purE (JEM45_10385).
8) 1-(5-Phospho-D-ribosyl)-5-amino-4-imidazolecarboxylate <=> 1-(5'-Phosphoribosyl)-5-amino-4-(N-succinocarboxamide)-imidazole. ATP + 1-(5-Phospho-D-ribosyl)-5-amino-4-imidazolecarboxylate + L-Aspartate <=> ADP + Orthophosphate + 1-(5'-Phosphoribosyl)-5-amino-4-(N-succinocarboxamide)-imidazole (R04591, EC 6.3.2.6). Catalysed by phosphoribosylaminoimidazole-succinocarboxamide synthase: JEM45_08060, JEM45_10395.
9) 1-(5'-Phosphoribosyl)-5-amino-4-(N-succinocarboxamide)-imidazole <=> 1-(5'-Phosphoribosyl)-5-amino-4-imidazolecarboxamide. 1-(5'-Phosphoribosyl)-5-amino-4-(N-succinocarboxamide)-imidazole <=> Fumarate + 1-(5'-Phosphoribosyl)-5-amino-4-imidazolecarboxamide (R04559, EC 4.3.2.2). Catalysed by adenylosuccinate lyase: purB (JEM45_10610).
10) 1-(5'-Phosphoribosyl)-5-amino-4-imidazolecarboxamide => 1-(5'-Phosphoribosyl)-5-formamido-4-imidazolecarboxamide. 10-Formyltetrahydrofolate + 1-(5'-Phosphoribosyl)-5-amino-4-imidazolecarboxamide <=> Tetrahydrofolate + 1-(5'-Phosphoribosyl)-5-formamido-4-imidazolecarboxamide (R04560, EC 2.1.2.3). Catalysed by phosphoribosylaminoimidazolecarboxamide formyltransferase / IMP cyclohydrolase: purH (JEM45_10430).
11) 1-(5'-Phosphoribosyl)-5-formamido-4-imidazolecarboxamide <=> IMP. IMP + H2O <=> 1-(5'-Phosphoribosyl)-5-formamido-4-imidazolecarboxamide (R01127, EC 3.5.4.10). Catalysed by phosphoribosylaminoimidazolecarboxamide formyltransferase / IMP cyclohydrolase: purH.

## Guanine ribonucleotide biosynthesis, IMP => GDP,GTP (module M00050, complete in this genome)
1) IMP => Xanthosine 5'-phosphate. IMP + NAD+ + H2O <=> Xanthosine 5'-phosphate + NADH + H+ (R01130, EC 1.1.1.205). Catalysed by IMP dehydrogenase: guaB (JEM45_07745).
2) Xanthosine 5'-phosphate => GMP. ATP + Xanthosine 5'-phosphate + Ammonia <=> AMP + Diphosphate + GMP (R01230, EC 6.3.5.2). Catalysed by GMP synthase (glutamine-hydrolysing): guaA (JEM45_07750). Alternatively: ATP + Xanthosine 5'-phosphate + L-Glutamine + H2O <=> AMP + Diphosphate + GMP + L-Glutamate (R01231, EC 6.3.5.2). Catalysed by GMP synthase (glutamine-hydrolysing): guaA.
3) GMP <=> GDP. ATP + GMP <=> ADP + GDP (R00332, EC 2.7.4.8). Catalysed by guanylate kinase: gmk (JEM45_03860).
4) GDP <=> GTP. ATP + GDP <=> ADP + GTP (R00330, EC 2.7.4.6). Catalysed by nucleoside-diphosphate kinase: ndk (JEM45_01945).

## Adenine ribonucleotide biosynthesis, IMP => ADP,ATP (module M00049, complete in this genome)
1) IMP => N6-(1,2-Dicarboxyethyl)-AMP. GTP + IMP + L-Aspartate <=> GDP + Orthophosphate + N6-(1,2-Dicarboxyethyl)-AMP (R01135, EC 6.3.4.4). Catalysed by adenylosuccinate synthase: JEM45_07530.
2) N6-(1,2-Dicarboxyethyl)-AMP => AMP. N6-(1,2-Dicarboxyethyl)-AMP <=> Fumarate + AMP (R01083, EC 4.3.2.2). Catalysed by adenylosuccinate lyase: purB.
3) AMP <=> ADP. ATP + AMP <=> 2 ADP (R00127, EC 2.7.4.3). Catalysed by adenylate kinase: JEM45_06310.
4) ADP <=> ATP. ATP + NDP <=> ADP + Nucleoside triphosphate (R00331, EC 2.7.4.6). Catalysed by nucleoside-diphosphate kinase: ndk.

## Deoxyribonucleotide biosynthesis, ADP/GDP/CDP/UDP => dATP/dGTP/dCTP/dUTP (module M00053, complete in this genome)
1) ADP => dADP. dADP + Thioredoxin disulfide + H2O <=> Thioredoxin + ADP (R02017, EC 1.17.4.1). Catalysed by ribonucleoside-diphosphate reductase alpha chain: nrdE (JEM45_05310); ribonucleoside-diphosphate reductase beta chain: nrdF (JEM45_05305).
2) dADP <=> dATP. ATP + dADP <=> ADP + dATP (R01137, EC 2.7.4.6). Catalysed by nucleoside-diphosphate kinase: ndk.
3) New starting compound: GDP => dGDP. dGDP + Thioredoxin disulfide + H2O <=> GDP + Thioredoxin (R02019, EC 1.17.4.1). Catalysed by ribonucleoside-diphosphate reductase alpha chain: nrdE; ribonucleoside-diphosphate reductase beta chain: nrdF.
4) dGDP <=> dGTP. ATP + dGDP <=> ADP + dGTP (R01857, EC 2.7.4.6). Catalysed by nucleoside-diphosphate kinase: ndk.
5) New starting compound: CDP => dCDP. dCDP + Thioredoxin disulfide + H2O <=> Thioredoxin + CDP (R02024, EC 1.17.4.1). Catalysed by ribonucleoside-diphosphate reductase alpha chain: nrdE; ribonucleoside-diphosphate reductase beta chain: nrdF.
6) dCDP => dCTP. ATP + dCDP <=> ADP + dCTP (R02326, EC 2.7.4.6). Catalysed by nucleoside-diphosphate kinase: ndk.
7) New starting compound: UDP => dUDP. dUDP + Thioredoxin disulfide + H2O <=> Thioredoxin + UDP (R02018, EC 1.17.4.1). Catalysed by ribonucleoside-diphosphate reductase alpha chain: nrdE; ribonucleoside-diphosphate reductase beta chain: nrdF.
8) dUDP => dUTP. ATP + dUDP <=> ADP + dUTP (R02331, EC 2.7.4.6). Catalysed by nucleoside-diphosphate kinase: ndk.

## Further reactions
  Adenosine => Inosine. Adenosine + H2O <=> Inosine + Ammonia (R01560, EC 3.5.4.4). Catalysed by purine-nucleoside/S-methyl-5'-thioadenosine phosphorylase / adenosine deaminase: JEM45_03950.
  Inosine <=> Hypoxanthine. Inosine + Orthophosphate <=> Hypoxanthine + alpha-D-Ribose 1-phosphate (R01863, EC 2.4.2.1). Catalysed by purine-nucleoside phosphorylase: deoD (JEM45_01750); purine-nucleoside/S-methyl-5'-thioadenosine phosphorylase / adenosine deaminase: JEM45_03950.
  (S)-Allantoin <=> Allantoate. (S)-Allantoin + H2O <=> Allantoate (R02425, EC 3.5.2.5). Catalysed by allantoinase: allB (JEM45_03100).
  Guanosine <=> Guanine. Guanosine + Orthophosphate <=> Guanine + alpha-D-Ribose 1-phosphate (R02147, EC 2.4.2.1). Catalysed by purine-nucleoside phosphorylase: deoD; purine-nucleoside/S-methyl-5'-thioadenosine phosphorylase / adenosine deaminase: JEM45_03950.
  D-Ribose 5-phosphate => 5-Phospho-alpha-D-ribose 1-diphosphate. ATP + D-Ribose 5-phosphate <=> AMP + 5-Phospho-alpha-D-ribose 1-diphosphate (R01049, EC 2.7.6.1). Catalysed by ribose-phosphate pyrophosphokinase: JEM45_08575.
  1-(5'-Phosphoribosyl)-5-amino-4-imidazolecarboxamide <=> 5-Amino-4-imidazolecarboxyamide. 1-(5'-Phosphoribosyl)-5-amino-4-imidazolecarboxamide + Diphosphate <=> 5-Amino-4-imidazolecarboxyamide + 5-Phospho-alpha-D-ribose 1-diphosphate (R04378, EC 2.4.2.7). Catalysed by adenine phosphoribosyltransferase: JEM45_02770.
  Hypoxanthine => IMP. IMP + Diphosphate <=> Hypoxanthine + 5-Phospho-alpha-D-ribose 1-diphosphate (R01132, EC 2.4.2.8). Catalysed by hypoxanthine phosphoribosyltransferase: hpt (JEM45_08620).
  Adenine <=> Deoxyadenosine. Deoxyadenosine + Orthophosphate <=> Adenine + 2-Deoxy-D-ribose 1-phosphate (R02557, EC 2.4.2.1). Catalysed by purine-nucleoside phosphorylase: deoD.
  dAMP <=> dADP. ATP + dAMP <=> ADP + dADP (R01547, EC 2.7.4.3). Catalysed by adenylate kinase: JEM45_06310.
  Deoxyinosine <=> Hypoxanthine. Deoxyinosine + Orthophosphate <=> Hypoxanthine + 2-Deoxy-D-ribose 1-phosphate (R02748, EC 2.4.2.1). Catalysed by purine-nucleoside phosphorylase: deoD.
  AMP <=> Adenine. AMP + Diphosphate <=> Adenine + 5-Phospho-alpha-D-ribose 1-diphosphate (R00190, EC 2.4.2.7). Catalysed by adenine phosphoribosyltransferase: JEM45_02770.
  Adenosine <=> Adenine. Adenosine + Orthophosphate <=> Adenine + alpha-D-Ribose 1-phosphate (R01561, EC 2.4.2.1). Catalysed by purine-nucleoside phosphorylase: deoD; purine-nucleoside/S-methyl-5'-thioadenosine phosphorylase / adenosine deaminase: JEM45_03950.
  Xanthine => Xanthosine 5'-phosphate. Xanthosine 5'-phosphate + Diphosphate <=> Xanthine + 5-Phospho-alpha-D-ribose 1-diphosphate (R02142, EC 2.4.2.22, 2.4.2.8). Catalysed by hypoxanthine phosphoribosyltransferase: hpt; xanthine phosphoribosyltransferase: JEM45_10135.
  Xanthosine <=> Xanthine. Xanthosine + Orthophosphate <=> Xanthine + alpha-D-Ribose 1-phosphate (R02297, EC 2.4.2.1). Catalysed by purine-nucleoside phosphorylase: deoD.
  Allantoate => (S)-Ureidoglycine. Allantoate + H2O <=> (S)-Ureidoglycine + Ammonia + CO2 (R02423, EC 3.5.3.9). Catalysed by allantoate deiminase: allC (JEM45_03090).
  (S)-Ureidoglycine => (S)-Ureidoglycolate. (S)-Ureidoglycine + H2O <=> (S)-Ureidoglycolate + Ammonia (R05554, EC 3.5.3.26). Catalysed by (S)-ureidoglycine aminohydrolase: JEM45_03085.
  (S)-Ureidoglycolate => Oxalureate. (S)-Ureidoglycolate + NAD+ <=> Oxalureate + NADH + H+ (R02935, EC 1.1.1.350). Catalysed by ureidoglycolate dehydrogenase (NAD+): allD (JEM45_03075), allD (JEM45_03080).
  Carbamoyl phosphate => HCO3- + Ammonia. ATP + Ammonia + HCO3- <=> ADP + Carbamoyl phosphate + H2O (R00150, EC 2.7.2.2). Catalysed by carbamate kinase: arcC (JEM45_03055).
  (S)-Ureidoglycolate => Oxalureate. (S)-Ureidoglycolate + NADP+ <=> Oxalureate + NADPH + H+ (R02936, EC 1.1.1.154). Catalysed by ureidoglycolate dehydrogenase (NAD+): allD.
  (S)-Ureidoglycine => Glycine + Oxalureate. (S)-Ureidoglycine + Glyoxylate <=> Glycine + Oxalureate (R10908, EC 2.6.1.112). Catalysed by (S)-ureidoglycine---glyoxylate transaminase: JEM45_03125.
  P1,P4-Bis(5'-adenosyl)tetraphosphate => ADP. P1,P4-Bis(5'-adenosyl)tetraphosphate + H2O <=> 2 ADP (R00125, EC 3.6.1.41). Catalysed by bis(5'-nucleosyl)-tetraphosphatase (symmetrical): yqeK (JEM45_02580).
  GMP => IMP. IMP + Ammonia + NADP+ <=> GMP + NADPH + H+ (R01134, EC 1.7.1.7). Catalysed by GMP reductase: guaC (JEM45_06550).
  Guanine => GMP. GMP + Diphosphate <=> Guanine + 5-Phospho-alpha-D-ribose 1-diphosphate (R01229, EC 2.4.2.22, 2.4.2.8). Catalysed by hypoxanthine phosphoribosyltransferase: hpt; xanthine phosphoribosyltransferase: JEM45_10135.
  dGTP => dGMP. dGTP + H2O <=> dGMP + Diphosphate (R01855, EC 3.6.1.-). Catalysed by XTP/dITP diphosphohydrolase: JEM45_01240.
  dGMP <=> dGDP. ATP + dGMP <=> ADP + dGDP (R02090, EC 2.7.4.8). Catalysed by guanylate kinase: gmk.
  N6-Succino-2-amino-2'-deoxyadenylate => dZMP. N6-Succino-2-amino-2'-deoxyadenylate <=> dZMP + Fumarate (R12851, EC 4.3.2.2). Catalysed by adenylosuccinate lyase: purB.
  dZMP => dZDP. dZMP + ATP <=> dZDP + ADP (R12852, EC 2.7.4.8). Catalysed by guanylate kinase: gmk.
  dZDP => dZTP. dZDP + ATP <=> dZTP + ADP (R12853, EC 2.7.4.6). Catalysed by nucleoside-diphosphate kinase: ndk.
  Deoxyguanosine <=> Guanine. Deoxyguanosine + Orthophosphate <=> Guanine + 2-Deoxy-D-ribose 1-phosphate (R01969, EC 2.4.2.1). Catalysed by purine-nucleoside phosphorylase: deoD.
  GTP => Guanosine 3'-diphosphate 5'-triphosphate. ATP + GTP <=> AMP + Guanosine 3'-diphosphate 5'-triphosphate (R00429, EC 2.7.6.5). Catalysed by GTP diphosphokinase / guanosine-3',5'-bis(diphosphate) 3'-diphosphatase: JEM45_02765; GTP pyrophosphokinase: JEM45_04585.
  Guanosine 3'-diphosphate 5'-triphosphate <=> Guanosine 3',5'-bis(diphosphate). Guanosine 3'-diphosphate 5'-triphosphate + H2O <=> Guanosine 3',5'-bis(diphosphate) + Orthophosphate (R03409, EC 3.6.1.11, 3.6.1.40). Catalysed by exopolyphosphatase / guanosine-5'-triphosphate,3'-diphosphate pyrophosphatase: ppx (JEM45_00300).
  Guanosine 3',5'-bis(diphosphate) <=> GDP. Guanosine 3',5'-bis(diphosphate) + H2O <=> GDP + Diphosphate (R00336, EC 3.1.7.2). Catalysed by GTP diphosphokinase / guanosine-3',5'-bis(diphosphate) 3'-diphosphatase: JEM45_02765.
  IDP <=> ITP. ATP + IDP <=> ADP + ITP (R00722, EC 2.7.4.6). Catalysed by nucleoside-diphosphate kinase: ndk.
  ITP => IMP. ITP + H2O <=> IMP + Diphosphate (R00720, EC 3.6.1.66). Catalysed by XTP/dITP diphosphohydrolase: JEM45_01240.
  ADP-ribose => D-Ribose 5-phosphate. ADP-ribose + H2O <=> AMP + D-Ribose 5-phosphate (R01054, EC 3.6.1.13, 3.6.1.-). Catalysed by ADP-ribose diphosphatase: JEM45_02080.
  alpha-D-Ribose 1-phosphate <=> D-Ribose 5-phosphate (R01057, EC 5.4.2.7). Catalysed by phosphopentomutase: deoB (JEM45_02065).
  XTP => Xanthosine 5'-phosphate. XTP + H2O <=> Xanthosine 5'-phosphate + Diphosphate (R02720, EC 3.6.1.66). Catalysed by XTP/dITP diphosphohydrolase: JEM45_01240.
  dIDP <=> dITP. ATP + dIDP <=> ADP + dITP (R03530, EC 2.7.4.6). Catalysed by nucleoside-diphosphate kinase: ndk.
  dITP => 2'-Deoxyinosine 5'-phosphate. dITP + H2O <=> 2'-Deoxyinosine 5'-phosphate + Diphosphate (R03531, EC 3.6.1.66). Catalysed by XTP/dITP diphosphohydrolase: JEM45_01240.
  2',3'-Cyclic AMP => 3'-AMP. 2',3'-Cyclic AMP + H2O <=> 3'-AMP (R03537, EC 3.1.4.16). Catalysed by 2',3'-cyclic-nucleotide 2'-phosphodiesterase / 3'-nucleotidase: JEM45_10670; 2',3'-cyclic-nucleotide 2'-phosphodiesterase: JEM45_03470.
  3'-AMP => Adenosine. 3'-AMP + H2O <=> Adenosine + Orthophosphate (R01562, EC 3.1.3.6). Catalysed by 2',3'-cyclic-nucleotide 2'-phosphodiesterase / 3'-nucleotidase: JEM45_10670.
  2',3'-Cyclic GMP => Guanosine 3'-phosphate. 2',3'-Cyclic GMP + H2O <=> Guanosine 3'-phosphate (R05135, EC 3.1.4.16). Catalysed by 2',3'-cyclic-nucleotide 2'-phosphodiesterase / 3'-nucleotidase: JEM45_10670; 2',3'-cyclic-nucleotide 2'-phosphodiesterase: JEM45_03470.
  Guanosine 3'-phosphate => Guanosine. Guanosine 3'-phosphate + H2O <=> Guanosine + Orthophosphate (R02148, EC 3.1.3.6). Catalysed by 2',3'-cyclic-nucleotide 2'-phosphodiesterase / 3'-nucleotidase: JEM45_10670.

## Modules complete in this genome
  De novo purine biosynthesis, PRPP + glutamine => IMP (M00048)
  Adenine ribonucleotide biosynthesis, IMP => ADP,ATP (M00049)
  Guanine ribonucleotide biosynthesis, IMP => GDP,GTP (M00050)
  Deoxyribonucleotide biosynthesis, ADP/GDP/CDP/UDP => dATP/dGTP/dCTP/dUTP (M00053)
  PRPP biosynthesis, ribose-5P => PRPP (M00005)
